One carbon pool by folate - Hymenobacter nivis
KEGG pathway hnv00670
Organism: Hymenobacter nivis (Prokaryotes > Bacteria > Bacteroidota > Hymenobacter)
Genes are placed on KEGG's reference pathway by orthology. The organism may not use every step.
Only part of this genome's gene assignments is listed here.
Class: Metabolism > Metabolism of cofactors and vitamins

[C1-unit interconversion, prokaryotes (module M00140, partly present)]
(1) Tetrahydrofolate <=> 5,10-Methylenetetrahydrofolate. 5,10-Methylenetetrahydrofolate + Glycine + H2O <=> Tetrahydrofolate + L-Serine (R00945, EC 2.1.2.1). Catalysed by glycine hydroxymethyltransferase: glyA (DDQ68_14650).
(2) 5,10-Methylenetetrahydrofolate <=> 5,10-Methenyltetrahydrofolate. Reaction R01220.
(3) 5,10-Methenyltetrahydrofolate <=> 10-Formyltetrahydrofolate. Reaction R01655.
(4) 10-Formyltetrahydrofolate <=> Tetrahydrofolate. Tetrahydrofolate + Formate + ATP <=> ADP + Orthophosphate + 10-Formyltetrahydrofolate (R00943, EC 6.3.4.3). Catalysed by formate--tetrahydrofolate ligase: DDQ68_06150.

[Further reactions]
  L-Cystathionine => L-Cysteine. L-Cystathionine + H2O <=> L-Cysteine + Ammonia + 2-Oxobutanoate (R01001, EC 4.4.1.1). Catalysed by cystathionine gamma-lyase: DDQ68_11665.
  S-Adenosyl-L-homocysteine => L-Homocysteine. S-Adenosyl-L-homocysteine + H2O <=> Adenosine + L-Homocysteine (R00192, EC 3.13.2.1). Catalysed by adenosylhomocysteinase: DDQ68_12995.
  Tetrahydrofolate <=> 5,10-Methylenetetrahydrofolate. [Protein]-S8-aminomethyldihydrolipoyllysine + Tetrahydrofolate <=> Dihydrolipoylprotein + 5,10-Methylenetetrahydrofolate + Ammonia (R04125, EC 2.1.2.10). Catalysed by glycine cleavage system T protein (aminomethyltransferase): gcvT (DDQ68_10830).
  5,10-Methylenetetrahydrofolate => 5-Methyltetrahydrofolate. 5-Methyltetrahydrofolate + NAD+ <=> 5,10-Methylenetetrahydrofolate + NADH + H+ (R07168, EC 1.5.1.54). Catalysed by methylenetetrahydrofolate reductase (NADH): metF (DDQ68_16885).
  5,10-Methenyltetrahydrofolate => Folinic acid. Folinic acid <=> 5,10-Methenyltetrahydrofolate + H2O (R02300, EC 2.1.2.10). Catalysed by glycine cleavage system T protein (aminomethyltransferase): gcvT.
  5,10-Methenyltetrahydrofolate => Tetrahydrofolate. 5'-Phosphoribosylglycinamide + 5,10-Methenyltetrahydrofolate + H2O <=> 5'-Phosphoribosyl-N-formylglycinamide + Tetrahydrofolate (R04326, EC 2.1.2.2). Catalysed by phosphoribosylglycinamide formyltransferase 1: purN (DDQ68_17965).
  10-Formyltetrahydrofolate <=> Tetrahydrofolate. 10-Formyltetrahydrofolate + 5'-Phosphoribosylglycinamide <=> Tetrahydrofolate + 5'-Phosphoribosyl-N-formylglycinamide (R04325, EC 2.1.2.2). Catalysed by phosphoribosylglycinamide formyltransferase 1: purN.
  10-Formyltetrahydrofolate <=> Tetrahydrofolate. 10-Formyltetrahydrofolate + 1-(5'-Phosphoribosyl)-5-amino-4-imidazolecarboxamide <=> Tetrahydrofolate + 1-(5'-Phosphoribosyl)-5-formamido-4-imidazolecarboxamide (R04560, EC 2.1.2.3). Catalysed by phosphoribosylaminoimidazolecarboxamide formyltransferase / IMP cyclohydrolase: DDQ68_19060.

[Other genes on the map]
  gcvP (DDQ68_17320): glycine cleavage system P protein (glycine dehydrogenase) [K00281; EC 1.4.4.2]
  lpdA (DDQ68_17415): dihydrolipoyl dehydrogenase [K00382; EC 1.8.1.4]
  lpdA (DDQ68_21390): dihydrolipoyl dehydrogenase [K00382; EC 1.8.1.4]
  gcvH (DDQ68_13580): glycine cleavage system H protein [K02437]

[Modules complete in this genome]
  Glycine cleavage system (M00621)
